IMP biosynthesis via de novo pathway in Megalodesulfovibrio gigas DSM 1382 = ATCC 19364

Class: Purine metabolism. Proteins placed by automatic annotation (unreviewed entries).

Sub-pathway: N(1)-(5-phospho-D-ribosyl)glycinamide from 5-phospho-alpha-D-ribose 1-diphosphate
Step 1 of 2: amidophosphoribosyltransferase (EC 2.4.2.14). Genes: purF (DGI_0191, T2G8C3)
  5-phospho-beta-D-ribosylamine + L-glutamate + diphosphate = 5-phospho-alpha-D-ribose 1-diphosphate + L-glutamine + H2O [RHEA:14905]
Step 2 of 2: phosphoribosylamine--glycine ligase (EC 6.3.4.13). Genes: purD (DGI_0678, T2G8V0)
  5-phospho-beta-D-ribosylamine + glycine + ATP = N(1)-(5-phospho-beta-D-ribosyl)glycinamide + ADP + phosphate + H(+) [RHEA:17453]

Sub-pathway: N(2)-formyl-N(1)-(5-phospho-D-ribosyl)glycinamide from N(1)-(5-phospho-D-ribosyl)glycinamide (10-formyl THF route)
Step 1 of 1: phosphoribosylglycinamide formyltransferase 1 (EC 2.1.2.2). Genes: purN (DGI_1646, T2GBG3)
  N(1)-(5-phospho-beta-D-ribosyl)glycinamide + (6R)-10-formyltetrahydrofolate = N(2)-formyl-N(1)-(5-phospho-beta-D-ribosyl)glycinamide + (6S)-5,6,7,8-tetrahydrofolate + H(+) [RHEA:15053]

Sub-pathway: N(2)-formyl-N(1)-(5-phospho-D-ribosyl)glycinamide from N(1)-(5-phospho-D-ribosyl)glycinamide (formate route)
Step 1 of 1: phosphoribosylglycinamide formyltransferase 2 (EC 6.3.1.21). Genes: purT (DGI_1807, T2GC22)
  N(1)-(5-phospho-beta-D-ribosyl)glycinamide + formate + ATP = N(2)-formyl-N(1)-(5-phospho-beta-D-ribosyl)glycinamide + ADP + phosphate + H(+) [RHEA:24829]

Sub-pathway: 5-amino-1-(5-phospho-D-ribosyl)imidazole from N(2)-formyl-N(1)-(5-phospho-D-ribosyl)glycinamide
Step 1 of 2: phosphoribosylformylglycinamidine synthase (EC 6.3.5.3). Genes: purL (DGI_1403, T2GAP6)
  N(2)-formyl-N(1)-(5-phospho-beta-D-ribosyl)glycinamide + L-glutamine + ATP + H2O = 2-formamido-N(1)-(5-O-phospho-beta-D-ribosyl)acetamidine + L-glutamate + ADP + phosphate + H(+) [RHEA:17129]
Step 2 of 2: phosphoribosylformylglycinamidine cyclo-ligase (EC 6.3.3.1). Genes: purM (DGI_3193, T2GFJ1)
  2-formamido-N(1)-(5-O-phospho-beta-D-ribosyl)acetamidine + ATP = 5-amino-1-(5-phospho-beta-D-ribosyl)imidazole + ADP + phosphate + H(+) [RHEA:23032]

Sub-pathway: 5-amino-1-(5-phospho-D-ribosyl)imidazole-4-carboxylate from 5-amino-1-(5-phospho-D-ribosyl)imidazole (N5-CAIR route)
Step 2 of 2: 5-(carboxyamino)imidazole ribonucleotide mutase (EC 5.4.99.18). Genes: purE (DGI_0679, T2G7P2)
  5-carboxyamino-1-(5-phospho-D-ribosyl)imidazole + H(+) = 5-amino-1-(5-phospho-D-ribosyl)imidazole-4-carboxylate [RHEA:13193]

Sub-pathway: 5-amino-1-(5-phospho-D-ribosyl)imidazole-4-carboxamide from 5-amino-1-(5-phospho-D-ribosyl)imidazole-4-carboxylate
Step 1 of 2: phosphoribosylaminoimidazolesuccinocarboxamide synthase (EC 6.3.2.6). Genes: purC (DGI_1471, T2G9P5)
  5-amino-1-(5-phospho-D-ribosyl)imidazole-4-carboxylate + L-aspartate + ATP = (2S)-2-[5-amino-1-(5-phospho-beta-D-ribosyl)imidazole-4-carboxamido]succinate + ADP + phosphate + 2 H(+) [RHEA:22628]
Step 2 of 2: adenylosuccinate lyase (EC 4.3.2.2). Genes: DGI_1161 (T2G9R4)
  (2S)-2-[5-amino-1-(5-phospho-beta-D-ribosyl)imidazole-4-carboxamido]succinate = 5-amino-1-(5-phospho-beta-D-ribosyl)imidazole-4-carboxamide + fumarate [RHEA:23920]
  N(6)-(1,2-dicarboxyethyl)-AMP = fumarate + AMP [RHEA:16853]

Sub-pathway: formate from 10-formyl-5,6,7,8-tetrahydrofolate
Step 1 of 1: formyltetrahydrofolate deformylase (EC 3.5.1.10). Genes: purU (DGI_3487, T2GF16)
  (6R)-10-formyltetrahydrofolate + H2O = (6S)-5,6,7,8-tetrahydrofolate + formate + H(+) [RHEA:19833]
